A KEGG organism pathway
Organism: Thermococcus cleftensis (Prokaryotes > Archaea > Methanobacteriota > Thermococcus)
Derived from the reference map by orthology, which does not show that the pathway is active here.

Reactions
* Pyruvate <=> Acetyl-CoA. 2 Reduced ferredoxin + Acetyl-CoA + CO2 + 2 H+ <=> 2 Oxidized ferredoxin + Pyruvate + CoA (R01196, EC 1.2.7.1, 1.2.7.11). Catalysed by pyruvate ferredoxin oxidoreductase alpha subunit: CL1_1244; pyruvate ferredoxin oxidoreductase beta subunit: CL1_1243; pyruvate ferredoxin oxidoreductase delta subunit: CL1_1245; 2-oxoglutarate/2-oxoacid ferredoxin oxidoreductase subunit alpha: CL1_0009, CL1_0012; 2-oxoglutarate/2-oxoacid ferredoxin oxidoreductase subunit beta: CL1_0008, CL1_0011; 2-oxoisovalerate/pyruvate ferredoxin oxidoreductase gamma subunit: CL1_1249.
* Pyruvate <=> Phosphoenolpyruvate. ATP + Pyruvate + H2O <=> AMP + Phosphoenolpyruvate + Orthophosphate (R00199, EC 2.7.9.2). Catalysed by pyruvate, water dikinase: CL1_0508.
* Phosphoenolpyruvate => Pyruvate. ATP + Pyruvate <=> ADP + Phosphoenolpyruvate (R00200, EC 2.7.1.40). Catalysed by pyruvate kinase: CL1_1896.
* Acetyl phosphate => Acetate. Acetyl phosphate + H2O <=> Acetate + Orthophosphate (R00317, EC 3.6.1.7). Catalysed by acylphosphatase: CL1_1231.
* Acetate <=> Acetyl-CoA. ATP + Acetate + CoA <=> ADP + Acetyl-CoA + Orthophosphate (R00229, EC 6.2.1.13). Catalysed by acetate---CoA ligase (ADP-forming) subunit alpha: CL1_1036, CL1_1416, CL1_1587, CL1_1667; acetate---CoA ligase (ADP-forming) subunit beta: CL1_0374, CL1_1666.
* Acetyl-CoA => Acetoacetyl-CoA. 2 Acetyl-CoA <=> CoA + Acetoacetyl-CoA (R00238, EC 2.3.1.9). Catalysed by acetyl-CoA C-acetyltransferase: CL1_1404.
* (S)-Malate <=> Pyruvate. (S)-Malate + NAD+ <=> Pyruvate + CO2 + NADH + H+ (R00214, EC 1.1.1.38). Catalysed by malate dehydrogenase (oxaloacetate-decarboxylating): CL1_1264.
* Pyruvate => Oxaloacetate. ATP + Pyruvate + HCO3- <=> ADP + Orthophosphate + Oxaloacetate (R00344, EC 6.4.1.1). Catalysed by pyruvate carboxylase subunit B: CL1_1805.
* Phosphoenolpyruvate => Pyruvate. Nucleoside triphosphate + Pyruvate <=> NDP + Phosphoenolpyruvate (R02320, EC 2.7.1.40). Catalysed by pyruvate kinase: CL1_1896.
* Oxaloacetate <=> Phosphoenolpyruvate. GTP + Oxaloacetate <=> GDP + Phosphoenolpyruvate + CO2 (R00431, EC 4.1.1.32). Catalysed by phosphoenolpyruvate carboxykinase (GTP): CL1_0413.
* Oxaloacetate <=> Phosphoenolpyruvate. ITP + Oxaloacetate <=> IDP + Phosphoenolpyruvate + CO2 (R00726, EC 4.1.1.32). Catalysed by phosphoenolpyruvate carboxykinase (GTP): CL1_0413.
* Oxaloacetate => Pyruvate. Oxaloacetate + 2 Sodium cation <=> Pyruvate + CO2 + 2 Sodium cation (R12212, EC 7.2.4.2). Catalysed by carboxybiotin decarboxylase: CL1_0657.
* (S)-Malate <=> Fumarate. (S)-Malate <=> Fumarate + H2O (R01082, EC 4.2.1.2). Catalysed by fumarate hydratase subunit alpha: CL1_1262; fumarate hydratase subunit beta: CL1_1263.
* (R)-S-Lactoylglutathione => (R)-Lactate. (R)-S-Lactoylglutathione + H2O <=> Glutathione + (R)-Lactate (R01736, EC 3.1.2.6). Catalysed by hydroxyacylglutathione hydrolase: CL1_1761.

Compounds on the reference map, across all species
Pyruvate; Acetyl-CoA; Acetate; Oxaloacetate; Succinate; Formate; Thiamin diphosphate; Phosphoenolpyruvate; Malonyl-CoA; Acetaldehyde; Fumarate; (S)-Malate; (S)-Lactate; Acetyl phosphate; (R)-Lactate; Acetoacetyl-CoA; (S)-Lactaldehyde; Ethanol; Methylglyoxal; (R)-Lactaldehyde; (R)-2-Hydroxybutane-1,2,4-tricarboxylate; (R)-2-Ethylmalate; alpha-Isopropylmalate; Acetylenedicarboxylate; (R)-S-Lactoylglutathione; 2-Hydroxyethylenedicarboxylate; 2-(alpha-Hydroxyethyl)thiamine diphosphate; Acetyl adenylate; 2-Propylmalate; Enzyme N6-(lipoyl)lysine; Enzyme N6-(dihydrolipoyl)lysine; [Dihydrolipoyllysine-residue acetyltransferase] S-acetyldihydrolipoyllysine

This pathway is Pyruvate metabolism - Thermococcus cleftensis.
KEGG pathway thm00620
Class: Metabolism > Carbohydrate metabolism

Modules complete in this genome
* Pyruvate oxidation, pyruvate => acetyl-CoA (M00307)

Related pathways
* Glycolysis / Gluconeogenesis; Citrate cycle (TCA cycle); Fatty acid biosynthesis; Alanine, aspartate and glutamate metabolism; Glycine, serine and threonine metabolism; Valine, leucine and isoleucine biosynthesis; Lysine biosynthesis; Glyoxylate and dicarboxylate metabolism; Propanoate metabolism; Butanoate metabolism; Nicotinate and nicotinamide metabolism
